# Chloroalkane and chloroalkene degradation - Proteiniphilum saccharofermentans
KEGG pathway psac00625
Organism: Proteiniphilum saccharofermentans (Prokaryotes > Bacteria > Bacteroidota > Proteiniphilum)
Derived from the reference map by orthology, which does not show that the pathway is active here.
Class: Metabolism > Xenobiotics biodegradation and metabolism

## Reactions
* Chloroacetic acid => Glycolate. Chloroacetic acid + H2O <=> Glycolate + Hydrochloric acid (R05287, EC 3.8.1.2). Catalysed by 2-haloacid dehalogenase: PSM36_2725.
